Organism: Brevibacillus parabrevis. Proteins placed by automatic annotation (unreviewed entries).

Sub-pathway: dimethylallyl diphosphate from (2E)-4-hydroxy-3-methylbutenyl diphosphate
Step 1 of 1: 4-hydroxy-3-methylbut-2-enyl diphosphate reductase (EC 1.17.7.4). Genes: ispH (BPA01_21220, A0A4Y3PDN6)
  isopentenyl diphosphate + 2 oxidized [2Fe-2S]-[ferredoxin] + H2O = (2E)-4-hydroxy-3-methylbut-2-enyl diphosphate + 2 reduced [2Fe-2S]-[ferredoxin] + 2 H(+) [RHEA:24488]
  dimethylallyl diphosphate + 2 oxidized [2Fe-2S]-[ferredoxin] + H2O = (2E)-4-hydroxy-3-methylbut-2-enyl diphosphate + 2 reduced [2Fe-2S]-[ferredoxin] + 2 H(+) [RHEA:24825]

Pathway: dimethylallyl diphosphate biosynthesis (isoprenoid biosynthesis) in Brevibacillus parabrevis.
